Malonyl-CoA biosynthesis in Eoetvoesiella caeni

Class: Lipid metabolism. Proteins placed by automatic annotation (unreviewed entries).

Sub-pathway: malonyl-CoA from acetyl-CoA
Step 1 of 1: biotin carboxylase (EC 6.3.4.14). Genes: DFR37_104141 (A0A366HF77)
  N(6)-biotinyl-L-lysyl-[protein] + hydrogencarbonate + ATP = N(6)-carboxybiotinyl-L-lysyl-[protein] + ADP + phosphate + H(+) [RHEA:13501]
Step 1 of 1: acetyl-CoA carboxytransferase (EC 2.1.3.15). Genes: accA (DFR37_1125, A0A366H4Z5), accD (DFR37_101606, A0A366HKS9)
  N(6)-carboxybiotinyl-L-lysyl-[protein] + acetyl-CoA = N(6)-biotinyl-L-lysyl-[protein] + malonyl-CoA [RHEA:54728]
